UMP biosynthesis via salvage pathway in Pseudarthrobacter sulfonivorans

Class: Pyrimidine metabolism. Proteins placed by automatic annotation (unreviewed entries).

Sub-pathway: UMP from uracil
Step 1 of 1: uracil phosphoribosyltransferase (EC 2.4.2.9). Genes: upp (AU252_06870, A0A0U3P9J1)
  UMP + diphosphate = 5-phospho-alpha-D-ribose 1-diphosphate + uracil [RHEA:13017]
